(S)-allantoin degradation in Puccinia striiformis

Class: Nitrogen metabolism. Proteins placed by automatic annotation (unreviewed entries).

Sub-pathway: allantoate from (S)-allantoin
Step 1 of 1: allantoinase (EC 3.5.2.5). Genes: PSHT_13870 (A0A2S4UN75), PSTT_12789 (A0A2S4UUJ6)
  (S)-allantoin + H2O = allantoate + H(+) [RHEA:17029]
